Riboflavin biosynthesis in Alcanivorax nanhaiticus

Class: Cofactor biosynthesis. Proteins placed by automatic annotation (unreviewed entries).

Sub-pathway: 2-hydroxy-3-oxobutyl phosphate from D-ribulose 5-phosphate
Step 1 of 1: 3,4-dihydroxy-2-butanone-4-phosphate synthase (EC 4.1.99.12). Genes: ribB (Y5S_02497, A0A095UNW1)
  D-ribulose 5-phosphate = (2S)-2-hydroxy-3-oxobutyl phosphate + formate + H(+) [RHEA:18457]

Sub-pathway: 5-amino-6-(D-ribitylamino)uracil from GTP
Step 2 of 4: diaminohydroxyphosphoribosylaminopyrimidine deaminase (EC 3.5.4.26); 5-amino-6-(5-phosphoribosylamino)uracil reductase (EC 1.1.1.193). Genes: Y5S_02499 (A0A095SI24)
  2,5-diamino-6-hydroxy-4-(5-phosphoribosylamino)-pyrimidine + H2O + H(+) = 5-amino-6-(5-phospho-D-ribosylamino)uracil + NH4(+) [RHEA:21868]
  5-amino-6-(5-phospho-D-ribitylamino)uracil + NADP(+) = 5-amino-6-(5-phospho-D-ribosylamino)uracil + NADPH + H(+) [RHEA:17845]

Sub-pathway: riboflavin from 2-hydroxy-3-oxobutyl phosphate and 5-amino-6-(D-ribitylamino)uracil
Step 1 of 2: 6,7-dimethyl-8-ribityllumazine synthase (EC 2.5.1.78). Genes: ribH (Y5S_02496, A0A095SIL7)
  (2S)-2-hydroxy-3-oxobutyl phosphate + 5-amino-6-(D-ribitylamino)uracil = 6,7-dimethyl-8-(1-D-ribityl)lumazine + phosphate + 2 H2O + H(+) [RHEA:26152]
